Organism: Oryza sativa ssp. japonica
Source: MapMan bin assignment (PLAZA 5.0)

Genes assigned to this bin (1):
- LOC4334495 (lipid phosphate phosphatase delta)

MapMan bin: Lipid metabolism > sphingolipid biosynthesis > sphingoid long-chain base phosphate phosphatase
Identifier: 5.4.9
Parent bin: Lipid metabolism > sphingolipid biosynthesis
